# Coenzyme metabolism > chlorophyll metabolism > chlorophyll catabolism > 7-hydroxymethyl chlorophyll(ide) a reductase (HCAR)

Organism: Physcomitrium patens
Source: MapMan bin assignment (MapMan store resource 542)

Genes assigned to this bin (1):
- pp3c2_21860v3.1

Identifier: 7.13.2.3
Parent bin: Coenzyme metabolism > chlorophyll metabolism > chlorophyll catabolism
